Gluconeogenesis in Phocaeicola salanitronis DSM 18170

Genome GCF_000190575.1 (Bacteroidota); 4 of 6 orthologous groups present.

- PpsA, Phosphoenolpyruvate synthase/pyruvate phosphate dikinase (COG0574; EC 2.7.9.1;EC 2.7.9.2): BACSA_RS01375 (WP_013616337.1, 908 aa), BACSA_RS08085 (WP_013617620.1, 992 aa)
  pyruvate + phosphate + ATP = phosphoenolpyruvate + AMP + diphosphate + H(+); pyruvate + ATP + H2O = phosphoenolpyruvate + AMP + phosphate + 2 H(+)
- PckA, Phosphoenolpyruvate carboxykinase, ATP-dependent (COG1866; EC 4.1.1.49): BACSA_RS12535 (WP_013618459.1, 535 aa)
  oxaloacetate + ATP = phosphoenolpyruvate + ADP + CO2
- FbpC, Fructose-1,6-bisphosphatase (COG3855; EC 3.1.3.11): BACSA_RS03480 (WP_013616737.1, 665 aa)
  beta-D-fructose 1,6-bisphosphate + H2O = beta-D-fructose 6-phosphate + phosphate
- SuhB, Archaeal fructose-1,6-bisphosphatase (COG0483; EC 3.1.3.11): BACSA_RS03125 (WP_013616669.1, 268 aa)
  beta-D-fructose 1,6-bisphosphate + H2O = beta-D-fructose 6-phosphate + phosphate
Not found in this genome: PckG (COG1274), Fbp (COG0158)
